EMBL GEMs Pseudoclavibacter soli DSM 23366: Pentose phosphate pathway
Organism: Pseudoclavibacter soli DSM 23366
8 reactions and 7 genes.
The model file names no subsystems; reactions are grouped by the subsystem or pathway that their identifiers have in BiGG, VMH, KEGG or MetaCyc, so a group may be only a fragment of its pathway.

reaction | equation | compartment | EC | gene rule | PMID
FBA3: Sedoheptulose 1,7-bisphosphate D-glyceraldehyde-3-phosphate-lyase | Sedoheptulose 1,7-bisphosphate <-> Dihydroxyacetone phosphate + D-Erythrose 4-phosphate | cytosol | 4.1.2.13 | WP_028244945.1 | -
TALA: Transaldolase | Glyceraldehyde 3-phosphate + Sedoheptulose 7-phosphate <-> D-Erythrose 4-phosphate + D-Fructose 6-phosphate | cytosol | 2.2.1.2 | WP_028244509.1 | -
TKT2: Transketolase | D-Erythrose 4-phosphate + D-Xylulose 5-phosphate <-> D-Fructose 6-phosphate + Glyceraldehyde 3-phosphate | cytosol | 2.2.1.1 | WP_028244508.1 | -
TKT1: Transketolase | Alpha-D-Ribose 5-phosphate + D-Xylulose 5-phosphate <-> Glyceraldehyde 3-phosphate + Sedoheptulose 7-phosphate | cytosol | 2.2.1.1 | WP_028244508.1 | -
G6PDH2r: Glucose 6-phosphate dehydrogenase | D-Glucose 6-phosphate + Nicotinamide adenine dinucleotide phosphate <-> 6-phospho-D-glucono-1,5-lactone + H+ + Nicotinamide adenine dinucleotide phosphate - reduced | cytosol | 1.1.1.49 | WP_028244511.1 | -
PGL: 6-phosphogluconolactonase | 6-phospho-D-glucono-1,5-lactone + H2O -> 6-Phospho-D-gluconate + H+ | cytosol | 3.1.1.31 | WP_051223954.1 | -
GND: Phosphogluconate dehydrogenase | 6-Phospho-D-gluconate + Nicotinamide adenine dinucleotide phosphate -> CO2 + Nicotinamide adenine dinucleotide phosphate - reduced + D-Ribulose 5-phosphate | cytosol | 1.1.1.44 | WP_084626934.1 | -
RPI: Ribose-5-phosphate isomerase | Alpha-D-Ribose 5-phosphate <-> D-Ribulose 5-phosphate | cytosol | 5.3.1.6 | WP_028244994.1 | -